A KEGG organism pathway
Organism: Desulfurococcus amylolyticus 1221n (Prokaryotes > Archaea > Thermoproteota > Desulfurococcus)
Genes are placed on KEGG's reference pathway by orthology. The organism may not use every step.

[Reaction sequence 1 (genes listed for only part of it)]
Step 1: Glycine + NAD+ => ADP-5-ethyl-4-methylthiazole-2-carboxylate. NAD+ + Glycine + Hydrogen sulfide <=> Nicotinamide + ADP-5-ethyl-4-methylthiazole-2-carboxylate + 3 H2O (R12026, EC 2.4.2.59). Catalysed by sulfide-dependent adenosine diphosphate thiazole synthase: DKAM_0713.
Step 2: ADP-5-ethyl-4-methylthiazole-2-carboxylate => 2-(2-Carboxy-4-methylthiazol-5-yl)ethyl phosphate. Reaction R10711. No gene is listed for this step.
Step 3: New starting compound: Aminoimidazole ribotide => 4-Amino-2-methyl-5-(phosphooxymethyl)pyrimidine. Aminoimidazole ribotide + S-Adenosyl-L-methionine <=> 4-Amino-2-methyl-5-(phosphooxymethyl)pyrimidine + 5'-Deoxyadenosine + L-Methionine + Formate + CO (R03472, EC 4.1.99.17). Catalysed by phosphomethylpyrimidine synthase: DKAM_0122.
Step 4: 4-Amino-2-methyl-5-(phosphooxymethyl)pyrimidine => 4-Amino-5-hydroxymethyl-2-methylpyrimidine diphosphate. ATP + 4-Amino-2-methyl-5-(phosphooxymethyl)pyrimidine <=> ADP + 4-Amino-5-hydroxymethyl-2-methylpyrimidine diphosphate (R04509, EC 2.7.4.7). Catalysed by hydroxymethylpyrimidine kinase / phosphomethylpyrimidine kinase / thiamine-phosphate diphosphorylase: DKAM_0714.
Step 5: 4-Amino-5-hydroxymethyl-2-methylpyrimidine diphosphate + 2-(2-Carboxy-4-methylthiazol-5-yl)ethyl phosphate => Thiamin monophosphate. 4-Amino-5-hydroxymethyl-2-methylpyrimidine diphosphate + 2-(2-Carboxy-4-methylthiazol-5-yl)ethyl phosphate <=> Thiamin monophosphate + Diphosphate + CO2 (R10712, EC 2.5.1.3). Catalysed by hydroxymethylpyrimidine kinase / phosphomethylpyrimidine kinase / thiamine-phosphate diphosphorylase: DKAM_0714.
Step 6: Thiamin monophosphate => Thiamin diphosphate. ATP + Thiamin monophosphate <=> ADP + Thiamin diphosphate (R00617, EC 2.7.4.16). Catalysed by thiamine-monophosphate kinase: DKAM_0574.

[Reaction sequence 2 (genes listed for only part of it)]
Step 1: 5-(2-Hydroxyethyl)-4-methylthiazole => 4-Methyl-5-(2-phosphooxyethyl)thiazole. Reaction R04448. No gene is listed for this step.
Step 2: New starting compound: 4-Amino-5-hydroxymethyl-2-methylpyrimidine => 4-Amino-2-methyl-5-(phosphooxymethyl)pyrimidine. ATP + 4-Amino-5-hydroxymethyl-2-methylpyrimidine <=> ADP + 4-Amino-2-methyl-5-(phosphooxymethyl)pyrimidine (R03471, EC 2.7.1.49). Catalysed by hydroxymethylpyrimidine kinase / phosphomethylpyrimidine kinase / thiamine-phosphate diphosphorylase: DKAM_0714.
Step 3: 4-Amino-2-methyl-5-(phosphooxymethyl)pyrimidine => 4-Amino-5-hydroxymethyl-2-methylpyrimidine diphosphate. Reaction R04509 (DKAM_0714), as in step 4 of reaction sequence 1.
Step 4: 4-Amino-5-hydroxymethyl-2-methylpyrimidine diphosphate + 4-Methyl-5-(2-phosphooxyethyl)thiazole => Thiamin monophosphate. 4-Amino-5-hydroxymethyl-2-methylpyrimidine diphosphate + 4-Methyl-5-(2-phosphooxyethyl)thiazole <=> Diphosphate + Thiamin monophosphate (R03223, EC 2.5.1.3). Catalysed by hydroxymethylpyrimidine kinase / phosphomethylpyrimidine kinase / thiamine-phosphate diphosphorylase: DKAM_0714.

[Further reactions]
Adenylyl-[sulfur-carrier protein] => Thiocarboxy-[sulfur-carrier protein]. [Enzyme]-S-sulfanylcysteine + Adenylyl-[sulfur-carrier protein] + Reduced acceptor <=> AMP + Thiocarboxy-[sulfur-carrier protein] + [Enzyme]-cysteine + Acceptor (R07461, EC 2.8.1.4). Catalysed by tRNA uracil 4-sulfurtransferase: DKAM_0691.
Thiamin diphosphate => Thiamin monophosphate. Thiamin diphosphate + H2O <=> Thiamin monophosphate + Orthophosphate (R00615, EC 3.6.1.15). Catalysed by nucleoside-triphosphatase: DKAM_0812.
Thiamin diphosphate => Thiamin triphosphate. Thiamin diphosphate + ADP <=> Thiamin triphosphate + AMP (R11319, EC 2.7.4.3). Catalysed by adenylate kinase: DKAM_0908.

This pathway is Thiamine metabolism - Desulfurococcus amylolyticus 1221n.
KEGG pathway dka00730
Class: Metabolism > Metabolism of cofactors and vitamins

[Modules complete in this genome]
Thiamine biosynthesis, archaea, AIR (+ NAD+) => TMP/TPP (M00896)
